One subsystem of Gut microbiome atlas model msp_1989, a genome-scale metabolic model of unclassified Bacteroidales (metagenomic species pangenome msp_1989): 4 reactions.
The model file names no subsystems; reactions are grouped by the subsystem or pathway that their identifiers have in BiGG, VMH, KEGG or MetaCyc, so a group may be only a fragment of its pathway.

- H2O + Taurocholate <-> Taurine + Cholate in the cytosol. Taurocholate amidohydrolase (EC 3.5.1.24), no gene assigned.
- H2O + Taurochenodeoxycholate <-> Taurine + Chenodiol in the cytosol. chenodeoxycholoyltaurine amidohydrolase (EC 3.5.1.24, 3.5.1.74), no gene assigned.
- H2O + Glycochenodeoxycholate <-> Glycine + Chenodiol in the cytosol. Glycochenodeoxycholate amidohydrolase (EC 3.5.1.24), no gene assigned.
- H2O + Glycocholate <-> Glycine + Cholate in the cytosol. Glycocholate amidohydrolase (EC 3.5.1.24), no gene assigned.

Subsystem: Primary bile acid biosynthesis